Pathway: Mismatch repair - Candidatus Kinetoplastidibacterium blastocrithidiae (ex Strigomonas culicis)
KEGG pathway kbl03430
Organism: Candidatus Kinetoplastidibacterium blastocrithidiae (ex Strigomonas culicis) (Prokaryotes > Bacteria > Betaproteobacteria > Kinetoplastidibacterium)
The steps and any description are KEGG's general ones. This genome's genes are matched to them by orthology.
Class: Genetic Information Processing > Replication and repair

Genes:
  mutS (CKBE_00312): DNA mismatch repair protein MutS [K03555]
  mutL (CKBE_00670): DNA mismatch repair protein MutL [K03572]
  uvrD (CKBE_00361): DNA helicase II [K03657; EC 5.6.2.4]
  xseA (CKBE_00411): exodeoxyribonuclease VII large subunit [K03601; EC 3.1.11.6]
  xseB (CKBE_00496): exodeoxyribonuclease VII small subunit [K03602; EC 3.1.11.6]
  recJ (CKBE_00427): single-stranded-DNA-specific exonuclease [K07462; EC 3.1.-.-]
  CKBE_00115: single-strand DNA-binding protein [K03111]
  CKBE_00696: DNA polymerase III subunit alpha 1 [K02337; EC 2.7.7.7]
  dnaN (CKBE_00168): DNA polymerase III subunit beta [K02338; EC 2.7.7.7]
  CKBE_00299: DNA polymerase III, tau subunit [K02343; EC 2.7.7.7]
  CKBE_00714: hypothetical protein [K02340; EC 2.7.7.7]
  CKBE_00462: hypothetical protein [K02341; EC 2.7.7.7]
  dnaQ (CKBE_00012): DNA polymerase III subunit epsilon [K02342; EC 2.7.7.7]
  CKBE_00567: hypothetical protein [K02339; EC 2.7.7.7]
  ligA (CKBE_00597): DNA ligase [K01972; EC 6.5.1.2]
